MapMan bin: Photosynthesis > photophosphorylation > photosystem I > PS-I complex > component PsaJ
Species: Daucus carota
Database: MapMan bin assignment (PLAZA 5.0)
Identifier: 1.1.4.2.10
Parent bin: Photosynthesis > photophosphorylation > photosystem I > PS-I complex

Genes assigned to this bin (1):
- DCAR_032504
